[NiFe] hydrogenase maturation in Nonomuraea jiangxiensis

Class: Protein modification. Proteins placed by automatic annotation (unreviewed entries).

Member. Genes: SAMN05421869_11084 (A0A1G8T6C0), SAMN05421869_117218 (A0A1G9DQ70)
  C-terminal L-cysteinyl-[HypE protein] + carbamoyl phosphate + ATP + H2O = C-terminal S-carboxamide-L-cysteinyl-[HypE protein] + AMP + phosphate + diphosphate + H(+) [RHEA:55636]
